A KEGG organism pathway
Organism: Hydrocurvibacter sulfurireducens (Prokaryotes > Bacteria > Campylobacterota > Hydrocurvibacte)
The steps and any description are KEGG's general ones. This genome's genes are matched to them by orthology.
Only part of this genome's gene assignments is listed here.

## Reaction sequence 1 (genes listed for only part of it)
1. 5-Phospho-alpha-D-ribose 1-diphosphate <=> 1-(5-Phospho-D-ribosyl)-ATP. 1-(5-Phospho-D-ribosyl)-ATP + Diphosphate <=> ATP + 5-Phospho-alpha-D-ribose 1-diphosphate (R01071, EC 2.4.2.17). Catalysed by ATP phosphoribosyltransferase: hisG (WCY03_05105).
2. 1-(5-Phospho-D-ribosyl)-ATP => Phosphoribosyl-AMP. 1-(5-Phospho-D-ribosyl)-ATP + H2O <=> Phosphoribosyl-AMP + Diphosphate (R04035, EC 3.6.1.31). Catalysed by phosphoribosyl-AMP cyclohydrolase / phosphoribosyl-ATP pyrophosphohydrolase: hisIE (WCY03_10115).
3. Phosphoribosyl-AMP => 5-(5-Phospho-D-ribosylaminoformimino)-1-(5-phosphoribosyl)-imidazole-4-carboxamide. Phosphoribosyl-AMP + H2O <=> 5-(5-Phospho-D-ribosylaminoformimino)-1-(5-phosphoribosyl)-imidazole-4-carboxamide (R04037, EC 3.5.4.19). Catalysed by phosphoribosyl-AMP cyclohydrolase / phosphoribosyl-ATP pyrophosphohydrolase: hisIE.
4. 5-(5-Phospho-D-ribosylaminoformimino)-1-(5-phosphoribosyl)-imidazole-4-carboxamide => N-(5'-Phospho-D-1'-ribulosylformimino)-5-amino-1-(5''-phospho-D-ribosyl)-4-imidazolecarboxamide. Reaction R04640.
5. N-(5'-Phospho-D-1'-ribulosylformimino)-5-amino-1-(5''-phospho-D-ribosyl)-4-imidazolecarboxamide => D-erythro-1-(Imidazol-4-yl)glycerol 3-phosphate. N-(5'-Phospho-D-1'-ribulosylformimino)-5-amino-1-(5''-phospho-D-ribosyl)-4-imidazolecarboxamide + L-Glutamine <=> D-erythro-1-(Imidazol-4-yl)glycerol 3-phosphate + 1-(5'-Phosphoribosyl)-5-amino-4-imidazolecarboxamide + L-Glutamate (R04558, EC 4.3.2.10). Catalysed by imidazole glycerol-phosphate synthase subunit HisF: hisF (WCY03_11420); imidazole glycerol-phosphate synthase subunit HisH: hisH (WCY03_08770).
6. D-erythro-1-(Imidazol-4-yl)glycerol 3-phosphate => 3-(Imidazol-4-yl)-2-oxopropyl phosphate. Reaction R03457.
7. 3-(Imidazol-4-yl)-2-oxopropyl phosphate <=> L-Histidinol phosphate. L-Histidinol phosphate + 2-Oxoglutarate <=> 3-(Imidazol-4-yl)-2-oxopropyl phosphate + L-Glutamate (R03243, EC 2.6.1.9). Catalysed by histidinol-phosphate aminotransferase: hisC (WCY03_03230).
8. L-Histidinol phosphate => L-Histidinol. L-Histidinol phosphate + H2O <=> L-Histidinol + Orthophosphate (R03013, EC 3.1.3.15). Catalysed by histidinol-phosphatase (PHP family): WCY03_01660.
9. L-Histidinol => L-Histidinal. L-Histidinol + NAD+ <=> L-Histidinal + NADH + H+ (R03012, EC 1.1.1.23). Catalysed by histidinol dehydrogenase: hisD (WCY03_08575).
10. L-Histidinal => L-Histidine. L-Histidinal + H2O + NAD+ <=> L-Histidine + NADH + H+ (R01163, EC 1.1.1.23). Catalysed by histidinol dehydrogenase: hisD.

The pathway described above: Histidine metabolism - Hydrocurvibacter sulfurireducens
KEGG pathway hsj00340
Class: Metabolism > Amino acid metabolism

## Modules complete in this genome
Histidine biosynthesis, PRPP => histidine (M00026)
